Organism: Coffea canephora
Source: MapMan bin assignment (PLAZA 5.0)

Assembly platform component TRA1 (1):
Cc07_g10710

Component ADA1 (3):
Cc07_g06880, Cc02_g19640, Cc04_g05470

Component SPT20/ADA5 (1):
Cc04_g01030

Component HAF/TAF1 (1):
Cc02_g20980

Component SPT3/TAF13 (1):
Cc06_g14210

MapMan bin: RNA biosynthesis > RNA polymerase II-dependent transcription > transcription co-activation > SAGA complex > SPT recruitment module
Identifier: 15.3.4.3.3
Parent bin: RNA biosynthesis > RNA polymerase II-dependent transcription > transcription co-activation > SAGA complex
Child terms with annotated genes: RNA biosynthesis > RNA polymerase II-dependent transcription > transcription co-activation > SAGA complex > SPT recruitment module > assembly platform component TRA1 (1); RNA biosynthesis > RNA polymerase II-dependent transcription > transcription co-activation > SAGA complex > SPT recruitment module > component ADA1 (3); RNA biosynthesis > RNA polymerase II-dependent transcription > transcription co-activation > SAGA complex > SPT recruitment module > component SPT20/ADA5 (1); RNA biosynthesis > RNA polymerase II-dependent transcription > transcription co-activation > SAGA complex > SPT recruitment module > component HAF/TAF1 (1); RNA biosynthesis > RNA polymerase II-dependent transcription > transcription co-activation > SAGA complex > SPT recruitment module > component SPT3/TAF13 (1)
